Organism: Cnemophilus loriae. Proteins placed by automatic annotation (unreviewed entries).

Member: cholesterol monooxygenase (side-chain-cleaving) (EC 1.14.15.6). Genes: Cyp11a1_1 (CNELOR_R13381, A0A7K8AZG7)
  6 reduced [adrenodoxin] + cholesterol + 3 O2 + 6 H(+) = 4-methylpentanal + pregnenolone + 6 oxidized [adrenodoxin] + 4 H2O [RHEA:35739]

Pathway: C21-steroid hormone metabolism (lipid metabolism) in Cnemophilus loriae.
